Pseudomonas moraviensis OTU5VILLAA1

Carbohydrate-active enzymes of this genome, by CAZy family (locus or protein name [GenBank protein]).
Taxonomy ID: 321662
Lineage: cellular organisms; Bacteria; Pseudomonadati; Pseudomonadota; Gammaproteobacteria; Pseudomonadales; Pseudomonadaceae; Pseudomonas; Pseudomonas fluorescens group
Glycoside Hydrolases (GH) in 32 proteins; GlycosylTransferases (GT) in 50 proteins; Polysaccharide Lyases (PL) in 2 proteins; Carbohydrate Esterases (CE) in 4 proteins; Auxiliary Activitys (AA) in 1 proteins; Carbohydrate-Binding Modules (CBM) in 9 proteins

GH1
  NF674_12360 [UST71690.1]
GH3
  NF674_06295 (BglX) [UST70547.1]
  NF674_17550 (NagZ) [UST71925.1]
GH13
  NF674_20985 (TreC) [UST68294.1]
  NF674_13735 [UST66929.1]
  NF674_13730 (TreS) [UST66928.1]
  NF674_13675 [UST66917.1]
GH15
  NF674_08905 [UST71042.1]
GH16
  NF674_12370 [UST71692.1]
GH17
  NF674_07700 [UST70816.1]
GH17+GT2
  NF674_05290 [UST70356.1]
GH19
  NF674_05710 [UST70435.1]
GH23
  NF674_17615 [UST67669.1]
  NF674_04835 (MltF) [UST70270.1]
  NF674_18255 [UST67784.1]
GH23+CBM50+CBM50
  NF674_10355 [UST71311.1]
GH50
  NF674_05985 [UST70487.1]
GH73
  NF674_07225 (FlgJ) [UST70724.1]
GH77
  NF674_13670 (MalQ) [UST66916.1]
GH102
  NF674_24505 [UST68955.1]
GH103
  NF674_22905 [UST68654.1]
  NF674_22940 (MltB) [UST68660.1]
GH186
  NF674_01810 [UST69692.1]
  NF674_05015 [UST70305.1]
GHnc
  NF674_17425 [UST67632.1]
  NF674_14215 [UST67021.1]
  NF674_18900 (MltG) [UST67905.1]
  NF674_22935 [UST68659.1]
GT2
  NF674_07275 [UST70734.1]
  NF674_10015 [UST71245.1]
  NF674_02290 [UST69787.1]
  NF674_01815 (MdoH) [UST69693.1]
  NF674_04630 (Alg8) [UST70230.1]
  NF674_18370 [UST67806.1]
  NF674_12385 [UST71694.1]
  NF674_00835 (PgaC) [UST69512.1]
  NF674_02105 [UST69750.1]
  NF674_10020 [UST71246.1]
GT2+GT2+GT4
  NF674_07240 [UST70727.1]
GT4
  NF674_18405 [UST71935.1]
  NF674_18465 [UST67821.1]
  NF674_12400 [UST71697.1]
  NF674_02260 [UST69781.1]
  NF674_18410 [UST67810.1]
  NF674_06450 [UST70577.1]
  NF674_04310 [UST70168.1]
  NF674_18450 [UST67818.1]
  NF674_17410 [UST67629.1]
  NF674_26475 [UST69329.1]
  NF674_26465 [UST69327.1]
  NF674_12395 [UST71696.1]
  NF674_18455 [UST67819.1]
  NF674_20265 [UST71949.1]
  NF674_26470 [UST69328.1]
  NF674_10030 [UST71248.1]
  NF674_18460 [UST67820.1]
  NF674_12350 [UST71688.1]
GT5
  NF674_13660 (GlgA) [UST66914.1]
GT9
  NF674_02250 (WaaF) [UST69779.1]
  NF674_02255 (WaaC) [UST69780.1]
GT19
  NF674_05405 (LpxB) [UST71855.1]
GT26
  NF674_12405 [UST71698.1]
GT28
  NF674_21390 (MurG) [UST68374.1]
GT30
  NF674_02365 (WaaA) [UST69802.1]
GT35
  NF674_01700 [UST69671.1]
GT44
  NF674_02985 [UST69920.1]
GT51
  NF674_24785 (MtgA) [UST69010.1]
  NF674_22005 (MrcB) [UST68483.1]
  NF674_01965 [UST69722.1]
GT104
  NF674_18155 (EarP) [UST67764.1]
GT119
  NF674_22945 (RodA) [UST71965.1]
  NF674_21395 (FtsW) [UST71954.1]
GT121
  NF674_10025 [UST71247.1]
GTnc
  NF674_07295 (PseG) [UST70738.1]
  NF674_14165 [UST67011.1]
  NF674_13705 [UST66923.1]
PL5
  NF674_04600 [UST70224.1]
PL7
  NF674_24435 [UST68942.1]
CE4
  NF674_08220 (PuuE) [UST70912.1]
CE4+GH153
  NF674_00830 (PgaB) [UST69511.1]
CE9
  NF674_04875 (NagA) [UST70278.1]
CE11
  NF674_21360 (LpxC) [UST68368.1]
AA10
  NF674_16310 [UST67422.1]
CBM48+GH13
  NF674_13725 (GlgB) [UST66927.1]
  NF674_13665 (TreZ) [UST66915.1]
  NF674_13685 (GlgX) [UST66919.1]
CBM50
  NF674_05490 [UST70392.1]
  NF674_01325 (LysM) [UST71836.1]
  NF674_00095 [UST69372.1]
  NF674_02540 [UST71841.1]
  NF674_14230 [UST67024.1]